Selenocysteinyl-tRNA(Sec) biosynthesis in Bombilactobacillus apium

Class: Aminoacyl-tRNA biosynthesis. Proteins placed by automatic annotation (unreviewed entries).

Sub-pathway: L-seryl-tRNA(Sec) from L-serine and tRNA(Sec)
Step 1 of 1: serine--tRNA ligase (EC 6.1.1.11). Genes: serS (HU830_03475, A0A850RBR8)
  tRNA(Ser) + L-serine + ATP = L-seryl-tRNA(Ser) + AMP + diphosphate + H(+) [RHEA:12292]
  tRNA(Sec) + L-serine + ATP = L-seryl-tRNA(Sec) + AMP + diphosphate + H(+) [RHEA:42580]
